Organism: Triticum aestivum
Source: MapMan bin assignment (PLAZA 5.0)

PGR5-PGRL1 complex (6):
LOC123087488 LOC123114448 LOC123123931 LOC123154066 LOC123161281 LOC123169118

MapMan bin: Photosynthesis > photophosphorylation > cyclic electron flow
Identifier: 1.1.6
Parent bin: Photosynthesis > photophosphorylation
Child terms with annotated genes: Photosynthesis > photophosphorylation > cyclic electron flow > PGR5-PGRL1 complex (6)
